RNA biosynthesis > RNA polymerase II-dependent transcription > transcription co-activation > TFIId complex > component TAF15
Daucus carota, MapMan bin assignment (PLAZA 5.0)

Identifier: 15.3.4.2.10
Parent bin: RNA biosynthesis > RNA polymerase II-dependent transcription > transcription co-activation > TFIId complex

Genes assigned to this bin (2):
- DCAR_002562
- DCAR_030406
